A KEGG organism pathway
Organism: Pseudoxanthomonas japonensis (Prokaryotes > Bacteria > other Gammaproteobacteria > Pseudoxanthomonas)
Derived from the reference map by orthology, which does not show that the pathway is active here.
Only part of this genome's gene assignments is listed here.

[Reactions]
- 3-Chloro-2-methyldienelactone => 3-Chloro-2-methylmaleylacetate. 3-Chloro-2-methyldienelactone + H2O <=> 3-Chloro-2-methylmaleylacetate (R09220, EC 3.1.1.45). Catalysed by carboxymethylenebutenolidase: LAG73_01270, LAG73_04975.
- 2-Chloro-5-methyl-cis-dienelactone => 2-Chloro-5-methylmaleylacetate. 2-Chloro-5-methyl-cis-dienelactone + H2O <=> 2-Chloro-5-methylmaleylacetate (R09222, EC 3.1.1.45). Catalysed by carboxymethylenebutenolidase: LAG73_01270, LAG73_04975.

This pathway is Toluene degradation - Pseudoxanthomonas japonensis.
KEGG pathway pjp00623
Class: Metabolism > Xenobiotics biodegradation and metabolism
